Metabolism of folate and pterines

Organism: Canis familiaris
Source: Reactome R-CFA-196757; GO: folic acid metabolic process (GO:0046655)

Inferred computationally, by protein orthology, from the curated human pathway; names of forms and residue numbers follow that pathway's proteins.

Evidence (PubMed): 11001804, 10466189

Part of: Metabolism of water-soluble vitamins and cofactors

Steps, following the curated links (steps without a link are placed after those that make their inputs):

(1) Cytosolic folate export across the plasma membrane
H+ [cytosol] + FOLA [cytosol] -> H+ [extracellular region] + FOLA [extracellular region]
Enzyme or catalyst: SLC46A1 [plasma membrane], folic acid:proton symporter activity
Where:
  FOLA = folate(2-)
Evidence (PubMed): 17962486, 8662720, 17129779

(2) FOLR2 binds FOLA
LOC476816(17-230) [plasma membrane] + FOLA [extracellular region] -> FOLR2:FOLA [plasma membrane]
Enzyme or catalyst: LOC476816(17-230) [plasma membrane], folic acid receptor activity
Where:
  FOLR2:FOLA = complex of LOC476816(17-230), FOLA
Evidence (PubMed): 4066659, 2605182, 23934049
Next: step 3

(3) FOLR2 transports FOLA from extracellular region to cytosol
FOLR2:FOLA [plasma membrane] -> LOC476816(17-230) [plasma membrane] + FOLA [cytosol]
Evidence (PubMed): 4066659, 23934049

(4) Extracellular folate import across the plasma membrane
H+ [extracellular region] + FOLA [extracellular region] -> H+ [cytosol] + FOLA [cytosol]
Enzyme or catalyst: SLC46A1 [plasma membrane], folic acid:proton symporter activity
Evidence (PubMed): 17962486, 8662720, 17129779
Next: step 6, step 5

(5) DHFR dimer reduces FOLA to DHF
H+ + FOLA + NADPH -> DHF + NADP+
Takes place in: cytosol
Enzyme or catalyst: DHFR dimer, folate reductase activity
Where:
  DHF = dihydrofolate(2-)
  DHFR dimer = complex of 2 DHFR
Evidence (PubMed): 6323448, 2248959
Next: step 7

(6) DHFR2 reduces FOLA to DHF
H+ + FOLA + NADPH -> DHF + NADP+
Takes place in: cytosol
Enzyme or catalyst: Homologues of DHFR2, folate reductase activity
Where:
  Homologues of DHFR2 = any of A0A5F4C1E3, DHFR, A0A8I3RQM2
Evidence (PubMed): 6323448
Next: step 7

(7) DHF is reduced to tetrahydrofolate (THF)
H+ + DHF + NADPH -> THF + NADP+
Takes place in: cytosol
Enzyme or catalyst: Homologues of DHFR2, folate reductase activity
Where:
  THF = (6S)-5,6,7,8-tetrahydrofolate(2-)
Evidence (PubMed): 6323448, 2248959
Next: step 8, step 19

(8) FPGS-2 transforms THF to THFPG
THF + 5 L-Glu + 5 ATP -> 5 Pi + THFPG + 5 ADP
Takes place in: cytosol
Enzyme or catalyst: FPGS-2, tetrahydrofolylpolyglutamate synthase activity (EC 6.3.2.17)
Where:
  L-Glu = L-glutamate(1-)
  THFPG = tetrahydrofolyl-poly(glutamic acid) macromolecule
Evidence (PubMed): 1409616, 8662720
Next: step 15, step 9

(9) MTHFD1 dimer ligates HCOOH to THFPG to form 10-formyl-THFPG
ATP + HCOOH + THFPG -> 10-formyl-THFPG + Pi + ADP
Takes place in: cytosol
Enzyme or catalyst: MTHFD1 dimer, formate-tetrahydrofolate ligase activity (EC 6.3.4.3)
Where:
  HCOOH = formate
  10-formyl-THFPG = 10-formyltetrahydrofolyl polyglutamate macromolecule
  MTHFD1 dimer = complex of 2 MTHFD1
Evidence (PubMed): 3871768, 3053686
Next: step 14, step 10

(10) MTHFD1 dimer transforms 10-formyl-THFPG to 5,10-methenyl-THFPG
10-formyl-THFPG -> 5,10-methenyl-THFPG + H2O
Takes place in: cytosol
Enzyme or catalyst: MTHFD1 dimer, methenyltetrahydrofolate cyclohydrolase activity (EC 3.5.4.9)
Where:
  5,10-methenyl-THFPG = 5,10-methenyltetrahydrofolate polyglutamate macromolecule
Evidence (PubMed): 3871768, 3053686
Next: step 11

(11) MTHFD1 dimer dehydrogenates 5,10-methenyl-THFPG to 5,10-methylene-THFPG
5,10-methenyl-THFPG + H+ + NADPH -> 5,10-methylene-THFPG + NADP+
Takes place in: cytosol
Enzyme or catalyst: MTHFD1 dimer, methylenetetrahydrofolate dehydrogenase (NADP+) activity (EC 1.5.1.5)
Where:
  5,10-methylene-THFPG = 5,10-methylenetetrahydrofolate polyglutamate macromolecule
Evidence (PubMed): 3871768, 3053686
Next: step 16

(12) 5,10-methyleneTHF polyglutamate + NADP+ <=> 5,10-methenylTHF polyglutamate + NADPH + H+
5,10-methylene-THFPG + NADP+ -> 5,10-methenyl-THFPG + H+ + NADPH
Takes place in: cytosol
Enzyme or catalyst: MTHFD1 dimer, methylenetetrahydrofolate dehydrogenase (NADP+) activity (EC 1.5.1.5)
Evidence (PubMed): 3871768, 3053686
Next: step 13

(13) 5,10-methenylTHF polyglutamate + H2O <=> 10-formylTHF polyglutamate
5,10-methenyl-THFPG + H2O -> 10-formyl-THFPG
Takes place in: cytosol
Enzyme or catalyst: MTHFD1 dimer, methenyltetrahydrofolate cyclohydrolase activity (EC 3.5.4.9)
Evidence (PubMed): 3871768, 3053686
Next: step 14

(14) ALDH1L1 dehydrogenates 10-formyl-THFPG to THFPG
10-formyl-THFPG + H2O + NADP+ -> H+ + CO2 + THFPG + NADPH
Takes place in: cytosol
Enzyme or catalyst: ALDH1L1 tetramer, aldehyde dehydrogenase (NAD+) activity (EC 1.2.1.3)
Where:
  ALDH1L1 tetramer = complex of 4 phospho-ALDH1L1
  phospho-ALDH1L1: with O-phosphopantetheine-L-serine at 354
Evidence (PubMed): 20498374, 21238436
Next: step 15

(15) SHMT1 tetramer transfers hydroxymethyl group to THFPG to form 5,10-methylene-THFPG
Ser + THFPG -> L-glycine + 5,10-methylene-THFPG
Takes place in: cytosol
Enzyme or catalyst: SHMT1 tetramer, aldehyde-lyase activity (active unit: PXLP-SHMT1) (EC 4.1.2)
Where:
  Ser = L-serine zwitterion
  L-glycine = glycine zwitterion
  SHMT1 tetramer = complex of 4 PXLP-SHMT1
  PXLP-SHMT1: with N6-pyridoxal phosphate-L-lysine at 257
Evidence (PubMed): 9753690
Next: step 16

(16) MTHFR dimer reduces 5,10-methylene-THFPG to 5-methyl-THFPG
H+ + 5,10-methylene-THFPG + NADPH -> 5-methyl-THFPG + NADP+
Takes place in: cytosol
Enzyme or catalyst: MTHFR dimer, methylenetetrahydrofolate reductase [NAD(P)H] activity (EC 1.5.1.20)
Where:
  5-methyl-THFPG = 5-methyltetrahydrofolyl polyglutamate macromolecule
  MTHFR dimer = complex of 2 MTHFR
Evidence (PubMed): 7726158
Leads on, in another pathway, to: Methionine is reformed (in Cobalamin (Cbl) metabolism)

(17) 5,10-methyleneTHF polyglutamate + glycine <=> tetrahydrofolate polyglutamate (THF polyglutamate) + serine
L-glycine + 5,10-methylene-THFPG -> Ser + THFPG
Takes place in: cytosol
Enzyme or catalyst: SHMT1 tetramer, aldehyde-lyase activity (active unit: PXLP-SHMT1) (EC 4.1.2)
Evidence (PubMed): 9753690

(18) ALDH1L2 dehydrogenates 10-formyl-THFPG to THFPG
NADP+ + 10-formyl-THFPG + H2O -> H+ + THFPG + NADPH + CO2
Takes place in: mitochondrial matrix
Enzyme or catalyst: ADH1L2 tetramer, aldehyde dehydrogenase (NAD+) activity (EC 1.2.1.3)
Where:
  ADH1L2 tetramer = complex of 4 phospho-ALDH1L2
  phospho-ALDH1L2: with O-phosphopantetheine-L-serine at 375
Evidence (PubMed): 20498374, 21238436

(19) SLC25A32 transports THF from cytosol to mitochondrial matrix
THF [cytosol] -> THF [mitochondrial matrix]
Enzyme or catalyst: SLC25A32 [mitochondrial inner membrane], folic acid transmembrane transporter activity
Evidence (PubMed): 8662720, 10978331
Next: step 20

(20) Mitochondrial FPGS-1 transforms THF to THFPG
6 ATP + 6 L-Glu + THF -> THFPG + 6 ADP + 6 Pi
Takes place in: mitochondrial matrix
Enzyme or catalyst: FPGS-1, tetrahydrofolylpolyglutamate synthase activity (EC 6.3.2.17)
Evidence (PubMed): 1409616, 8662720

(21) PXLP-K280-SHMT2 tetramer transfers CH2OH group to Gly to form L-Ser
5,10-methylene-THF + Gly + H2O -> THF + L-Ser
Takes place in: mitochondrial matrix
Enzyme or catalyst: PXLP-K280-SHMT2 tetramer [mitochondrial inner membrane], glycine hydroxymethyltransferase activity (EC 2.1.2.1)
Where:
  5,10-methylene-THF = (6R)-5,10-methylenetetrahydrofolate(2-)
  Gly = glycine zwitterion
  L-Ser = L-serine zwitterion
  PXLP-K280-SHMT2 tetramer = complex of 4 PXLP-K280-SHMT2
  PXLP-K280-SHMT2: with N6-pyridoxal phosphate-L-lysine at 280
Evidence (PubMed): 21876188
Follows, from another pathway: SARDH:FAD oxidatively demethylates SARC to Gly (in Choline catabolism)

(22) SLC25A32 transports THF from mitochondrial matrix to cytosol
THF [mitochondrial matrix] -> THF [cytosol]
Enzyme or catalyst: SLC25A32 [mitochondrial inner membrane], folic acid transmembrane transporter activity
Evidence (PubMed): 8662720, 10978331

(23) MTHFD1L dimer ligates HCOOH to THF to form 10-formyl-THF
ATP + THF + HCOOH -> ADP + 10-formyl-THF + Pi
Takes place in: mitochondrial matrix
Enzyme or catalyst: MTHFD1L dimer, formate-tetrahydrofolate ligase activity (EC 6.3.4.3)
Where:
  10-formyl-THF = (6R)-10-formyltetrahydrofolate(2-)
  MTHFD1L dimer = complex of 2 MTHFD1L
Evidence (PubMed): 12937168, 16171773, 19948730
Next: step 24

(24) MTHFD2, D2L oxidise 5,10-methylene-THF to 5,10-methenyl-THF
5,10-methylene-THF + NAD -> 5,10-methenyl-THF + NADH
Takes place in: mitochondrial matrix
Enzyme or catalyst: MTHFD2, D2L, methenyltetrahydrofolate cyclohydrolase activity (EC 3.5.4.9)
Where:
  5,10-methenyl-THF = (6R)-5,10-methenyltetrahydrofolate
  MTHFD2, D2L = any of MTHFD2, MTHFD2L
Evidence (PubMed): 8218174, 24733394, 21163947
Next: step 25

(25) MTHFD2, D2L oxidise 5,10-methenyl-THF to 10-formyl-THF
H2O + 5,10-methenyl-THF -> 10-formyl-THF
Takes place in: mitochondrial matrix
Enzyme or catalyst: MTHFD2, D2L, methylenetetrahydrofolate dehydrogenase (NAD+) activity (EC 1.5.1.15)
Evidence (PubMed): 8218174, 21163947, 24733394
Next: step 26

(26) MTHFD1L transforms 10-formyl-THF to HCOOH and THF
ADP + 10-formyl-THF + Pi -> ATP + THF + HCOOH
Takes place in: mitochondrial matrix
Enzyme or catalyst: MTHFD1L dimer, formate-tetrahydrofolate ligase activity (EC 6.3.4.3)
Evidence (PubMed): 12937168, 16171773, 19948730

(27) SLC19A1 transports 5-methyl-THF from extracellular region to cytosol
5-methyl-THF [extracellular region] -> 5-methyl-THF [cytosol]
Enzyme or catalyst: SLC19A1 [plasma membrane], folic acid transmembrane transporter activity
Where:
  5-methyl-THF = (6S)-5-methyltetrahydrofolate(2-)
Evidence (PubMed): 7852378, 10347183
Next: step 28

(28) FPGS-2 transforms 5-methyl-THF to 5-methyl-THFPG
5-methyl-THF + 5 L-Glu + 5 ATP -> 5-methyl-THFPG + 5 Pi + 5 ADP
Takes place in: cytosol
Enzyme or catalyst: FPGS-2, tetrahydrofolylpolyglutamate synthase activity (EC 6.3.2.17)
Evidence (PubMed): 1409616, 8662720
Leads on, in another pathway, to: Methionine is reformed (in Cobalamin (Cbl) metabolism)

(29) DHFR dimer binds DHFR inhibitors
DHFR inhibitors + DHFR dimer -> DHFR dimer:DHFR inhibitors
Takes place in: cytosol
Where:
  DHFR inhibitors = any of methotrexate, pemetrexed, trimetrexate, pralatrexate, diflunisal
  methotrexate = methotrexate [Guide to Pharmacology:4815]
  pemetrexed = pemetrexed [Guide to Pharmacology:6837]
  trimetrexate = trimetrexate [Guide to Pharmacology:7613]
  pralatrexate = pralatrexate [Guide to Pharmacology:6840]
  diflunisal = diflunisal [Guide to Pharmacology:7162]
  DHFR dimer:DHFR inhibitors = complex of DHFR inhibitors, DHFR dimer
Evidence (PubMed): 32658475, 10091649, 23409799, 32423175, 17308042, 19424049, 33163492, 33053560

(30) MTHFS transforms 5-formyl-THFPG to 5,10-methenyl-THFPG
ATP + 5-formyl-THFPG -> 5,10-methenyl-THFPG + H+ + Pi + ADP
Takes place in: cytosol
Enzyme or catalyst: MTHFS, 5-formyltetrahydrofolate cyclo-ligase activity (EC 6.3.3.2)
Where:
  5-formyl-THFPG = 5-methyltetrahydrofolyl polyglutamate macromolecule
Evidence (PubMed): 8522195, 3801490

Genes (18): A0A5F4C1E3, A0A8I3RQM2, ALDH1L1, ALDH1L2, DHFR, FPGS, LOC476816, MTHFD1, MTHFD1L, MTHFD2, MTHFD2L, MTHFR, MTHFS, SHMT1, SHMT2, SLC19A1, SLC25A32, SLC46A1